Folate transport and metabolism - Agarivorans sediminis
KEGG pathway agz04981
Organism: Agarivorans sediminis (Prokaryotes > Bacteria > other Gammaproteobacteria > Agarivorans)
Genes are placed on KEGG's reference pathway by orthology. The organism may not use every step.
Class: Organismal Systems > Digestive system

Genes:
- M0C34_03945: 5-formyltetrahydrofolate cyclo-ligase [K01934; EC 6.3.3.2]
- folA (M0C34_17655): type 3 dihydrofolate reductase [K00287; EC 1.5.1.3]
- M0C34_15190: serine hydroxymethyltransferase [K00600; EC 2.1.2.1]
- M0C34_16255: thymidylate synthase [K00560; EC 2.1.1.45]
- metH (M0C34_18395): methionine synthase [K00548; EC 2.1.1.13]
